Protein modification > lipidation > glycophosphatidylinositol (GPI) anchor addition > GPI transamidase complex > component PIG-K
Zea mays, MapMan bin assignment (PLAZA 5.0)

Identifier: 18.3.4.2.1
Parent bin: Protein modification > lipidation > glycophosphatidylinositol (GPI) anchor addition > GPI transamidase complex

Genes assigned to this bin (1):
- LOC100273218 (uncharacterized LOC100273218)
